Glyoxylate and dicarboxylate metabolism in Acutalibacter muris KB18
Subsystem of AGORA2 Acutalibacter muris KB18, a genome-scale metabolic model of Acutalibacter muris KB18, version 2.01. It holds 5 reactions and 6 genes.

1. lacaldehyde reductase (S-propane-1,2-diol forming) (LCARS), EC 1.1.1.77
   H+ + (S)-lactaldehyde + NADH <-> (S)-propane-1,2-diol + NAD+  (cytosol)
   Genes: ADH66_RS17570

2. Phosphoglycolate Phosphatase (PGLYCP), EC 3.1.3.18
   2-phosphonatoglycolate(3-) + H2O -> glycolate + phosphate  (cytosol)
   Genes: ADH66_RS18765 or ADH66_RS18255

3. L(+)-tartrate dehydratase (TARTD), EC 4.2.1.32
   L-tartrate -> H2O + Oxaloacetate  (cytosol)
   Genes: ADH66_RS13750 or ADH66_RS11385

4. tartronate semialdehyde reductase irreversible (TRSAR)
   2-Hydroxy-3-oxopropanoate + H+ + NADH -> D-glycerate + NAD+  (cytosol)
   Genes: ADH66_RS08075

5. tartronate semialdehyde reductase, NADP (TRSARry), EC 1.1.1.60
   2-Hydroxy-3-oxopropanoate + H+ + NADPH <-> D-glycerate + NADP+  (cytosol)
   Genes: ADH66_RS08075